Organism: Oryza glumaepatula

Inferred computationally, by protein orthology, from the curated rice pathway; names of forms and residue numbers follow that pathway's proteins.

Steps in order:

(1) GA14+O2+alpha-ketoglutarate->GA37+CO2+succinate
Equation: GA14 + O2 + 2OG → GA37 + CO2 + SUCCA
Compartment: cytosol
Where:
  GA14 = gibberellin A14
  2OG = 2-oxoglutarate(2-)
  GA37 = gibberellin A37
  SUCCA = succinate(2-)
Followed by: step 2

(2) GA37+alpha-ketoglutarate+O2->GA36+succinate+CO2+H2O
Equation: GA37 + 2OG + O2 → GA36 + SUCCA + CO2 + H2O
Compartment: cytosol
Where:
  GA36 = gibberellin A36
Followed by: step 3

(3) GA36+O2+alpha-ketoglutarate->GA4+succinate+CO2
Equation: GA36 + O2 + 2OG → GA4 + SUCCA + CO2
Compartment: cytosol
Where:
  GA4 = gibberellin A4

Name of the pathway: Gibberellin biosynthesis II (early C-3 hydroxylation)
Plant Reactome R-OGU-1119377; GO: gibberellin biosynthetic process (GO:0009686)

Parent pathway: Hormone signaling, transport, and metabolism